# Fructose and mannose metabolism - Methanobrevibacter arboriphilus
KEGG pathway maro00051
Organism: Methanobrevibacter arboriphilus (Prokaryotes > Archaea > Methanobacteriota > Methanobrevibacter)
Derived from the reference map by orthology, which does not show that the pathway is active here.
Only part of this genome's gene assignments is listed here.
Class: Metabolism > Carbohydrate metabolism

## Reactions
- D-Mannose 6-phosphate <=> D-Mannose 1-phosphate (R01818, EC 5.4.2.8). Catalysed by phosphomannomutase / phosphoglucomutase: MarbSA_09610.
- D-Fructose 1,6-bisphosphate => D-Fructose 6-phosphate. D-Fructose 1,6-bisphosphate + H2O <=> D-Fructose 6-phosphate + Orthophosphate (R00762, EC 3.1.3.11). Catalysed by fructose 1,6-bisphosphate aldolase/phosphatase: MarbSA_09160.
- D-Fructose 1,6-bisphosphate <=> D-Glyceraldehyde 3-phosphate. D-Fructose 1,6-bisphosphate <=> Glycerone phosphate + D-Glyceraldehyde 3-phosphate (R01068, EC 4.1.2.13). Catalysed by fructose 1,6-bisphosphate aldolase/phosphatase: MarbSA_09160; fructose-bisphosphate aldolase / 2-amino-3,7-dideoxy-D-threo-hept-6-ulosonate synthase: MarbSA_04640.
- D-Glyceraldehyde 3-phosphate <=> Glycerone phosphate (R01015, EC 5.3.1.1). Catalysed by triosephosphate isomerase (TIM): MarbSA_17130.
- D-Fructose 1-phosphate <=> Glycerone phosphate + D-Glyceraldehyde (R02568, EC 4.1.2.13). Catalysed by fructose 1,6-bisphosphate aldolase/phosphatase: MarbSA_09160; fructose-bisphosphate aldolase / 2-amino-3,7-dideoxy-D-threo-hept-6-ulosonate synthase: MarbSA_04640.
